Pathway: MAPK signaling pathway - Pteropus alecto (black flying fox)
KEGG pathway pale04010
Organism: Pteropus alecto (black flying fox) (Eukaryotes > Animals > Mammals > Chiroptera)
Projected from a reference pathway through KEGG orthologs, so not all of it need apply to this organism.
Class: Environmental Information Processing > Signal transduction

The mitogen-activated protein kinase (MAPK) cascade is a highly conserved module that is involved in various cellular functions, including cell proliferation, differentiation and migration. Mammals express at least four distinctly regulated groups of MAPKs, extracellular signal-related kinases (ERK)-1/2, Jun amino-terminal kinases (JNK1/2/3), p38 proteins (p38alpha/beta/gamma/delta) and ERK5, that are activated by specific MAPKKs: MEK1/2 for ERK1/2, MKK3/6 for the p38, MKK4/7 (JNKK1/2) for the JNKs, and MEK5 for ERK5. Each MAPKK, however, can be activated by more than one MAPKKK, increasing the complexity and diversity of MAPK signalling. Presumably each MAPKKK confers responsiveness to distinct stimuli. For example, activation of ERK1/2 by growth factors depends on the MAPKKK c-Raf, but other MAPKKKs may activate ERK1/2 in response to pro-inflammatory stimuli.

## Interactions and regulation (reference wiring, genes placed by orthology)
* 3',5'-Cyclic AMP activates RAPGEF2 and PRKACB/PRKACA.
* RAPGEF2 activates HRAS group (HRAS, KRAS, NRAS, RRAS, RRAS2, MRAS).
* HRAS group activates BRAF, RAF1 and ARAF.
* HRAS group is linked to MAP3K1 (relation type not given).
* ARAF activates MAP2K1 and MAP2K2 by phosphorylation.
* MAP2K2 phosphorylates MAPK3/MAPK1.
* MAPK3/MAPK1 binds LAMTOR3.
* MAPK3/MAPK1 phosphorylates MAPT, STMN1, PLA2G4F group (PLA2G4F, PLA2G4E, PLA2G4A, PLA2G4D, 102888274 [PLA2G4]), MKNK2/MKNK1, RPS6KA2 group (RPS6KA2, RPS6KA3, RPS6KA6, RPS6KA1), ELK1, ELK4 and the complex of MYC + MAX.
* LAMTOR3 binds MAP2K1 and MAP2K2.
* MAP2K1 phosphorylates MAPK3/MAPK1.
* RPS6KA2 group phosphorylates ATF4.
* MKNK2/MKNK1 phosphorylates ATF4.
* RAF1 phosphorylates MAP2K1 and MAP2K2.
* BRAF phosphorylates MAP2K1 and MAP2K2.
* MAP3K1 phosphorylates CHUK/IKBKB/IKBKG, MAP2K4, MAP2K1 and MAP2K2.
* CHUK/IKBKB/IKBKG acts indirectly on NFKB1 group (NFKB1, NFKB2, RELA, RELB).
* MAP2K4 binds MAPK8IP3, CRK/CRKL, FLNA and ARRB2/ARRB1.
* MAP2K4 phosphorylates MAPK10/MAPK9/MAPK8.
* MAPK8IP3 binds MAP3K1.
* MAPK10/MAPK9/MAPK8 binds MAPK8IP3 and CRK/CRKL.
* MAPK10/MAPK9/MAPK8 phosphorylates JUN/FOS, ELK1 and TP53.
* MAPK10/MAPK9/MAPK8 inhibits NFATC1 and NFATC3 by phosphorylation.
* PRKACB/PRKACA phosphorylates RAP1A/RAP1B.
* RAP1A/RAP1B activates BRAF.
* Diacylglycerol activates PRKCA/PRKCB/PRKCG and PRKACB/PRKACA.
* PRKCA/PRKCB/PRKCG phosphorylates HRAS group and RAF1.
* CACNA1A group (CACNA1A, CACNA1B, CACNA1C, CACNA1D, CACNA1E, CACNA1F, CACNA1G, CACNA1H, CACNA1I, CACNA1S, CACNA2D1, CACNA2D2, CACNA2D3, CACNA2D4, CACNB1, CACNB2, CACNB3, CACNB4, CACNG1, CACNG2, CACNG3, CACNG4, CACNG5, CACNG6, CACNG7, CACNG8) is linked to RASGRF1/RASGRF2 and RASGRP1 group (RASGRP1, RASGRP2, RASGRP3, RASGRP4) via Calcium cation.
* RASGRP1 group activates HRAS group.
* RASGRF1/RASGRF2 activates HRAS group.
* EGF group (EGF, TGFA, EREG, AREG, FGF1, FGF2, FGF7, FGF9, FGF20, FGF16, FGF6, FGF8, FGF4, FGF18, FGF17, FGF5, FGF10, FGF22, FGF19, FGF21, FGF23, NGF, BDNF, NTF3, NTF4, IGF1, IGF2, PDGFA, PDGFB, PDGFC, PDGFD, CSF1, KITLG, FLT3LG, VEGFA, VEGFB, PGF, VEGFC, VEGFD, HGF, ANGPT1, ANGPT2, ANGPT4, EFNA1, EFNA3, EFNA4, EFNA5, GDNF, NRTN, PSPN, 102881117 [INS], 102883443 [VEGFB]) activates EGFR group (EGFR, ERBB2, ERBB3, ERBB4, FGFR1, FGFR2, FGFR3, FGFR4, NGFR, NTRK1, NTRK2, INSR, IGF1R, PDGFRA, PDGFRB, CSF1R, KIT, FLT3, FLT1, FLT4, KDR, MET, TEK, EPHA2, RET, 112469042 [FLT1]).
* GNA12/GNG14/GNG12 activates RASA2.
* RASA2 inhibits HRAS group.
* SOS1/SOS2 binds GRB2.
* SOS1/SOS2 activates HRAS group.
* GRB2 binds EGFR group.
* NF1 inhibits HRAS group.
* RASA1 inhibits HRAS group.
* PTPRR group (PTPRR, PTPN5, DUSP3, 102893618 [PTPN7]) inhibits MAPK3/MAPK1 by dephosphorylation.
* DUSP1 group (DUSP1, DUSP16, DUSP5, DUSP8, DUSP4, DUSP7, DUSP2, DUSP6, DUSP9, DUSP10) inhibits MAPK3/MAPK1 by dephosphorylation.
* HSPA1B group (HSPA1B, HSPA8, 102880632 [HSPA1_6_8], 112469030 [HSPA1_6_8]) inhibits MAPK10/MAPK9/MAPK8.
* PPP3CA group (PPP3CA, PPP3CB, PPP3CC, PPP3R1, PPP3R2) dephosphorylates NFATC1 and NFATC3.
* The complex of SRF + ELK4 + ELK1 induces expression of FOS.
* SRF binds ELK1 and ELK4.
* RAC1 group (RAC1, CDC42, RAC2, RAC3) activates MAP3K1 and PAK1/PAK2.
* PAK1/PAK2 phosphorylates MAP3K2/MAP3K3.
* MAP4K4 phosphorylates MAP3K1.
* MAP4K3 phosphorylates MAP3K1.
* MAP3K9/MAP3K10/MAP3K21 phosphorylates MAP2K7.
* MAP2K7 binds MAPK8IP3.
* MAP2K7 phosphorylates MAPK10/MAPK9/MAPK8.
* MAP3K8 phosphorylates MAP3K14, CHUK/IKBKB/IKBKG, MAP2K1 and MAP2K2.
* MAP3K14 acts indirectly on NFKB1 group.
* MAP3K14 phosphorylates CHUK/IKBKB/IKBKG.
* PPM1A inhibits MAP2K3, MAP2K6, MAP2K7 and MAP2K4 by dephosphorylation.
* MAP2K6 phosphorylates MAPK13 group (MAPK13, MAPK11, MAPK12, MAPK14).
* MAPK13 group phosphorylates ATF2, ELK1, TP53, ELK4, DDIT3, MAX, MEF2C, MAPKAPK5, MAPKAPK2/MAPKAPK3, RPS6KA5/RPS6KA4 and CDC25B.
* RPS6KA5/RPS6KA4 phosphorylates ATF4.
* MAPKAPK2/MAPKAPK3 phosphorylates HSPB1 and ATF4.
* MAPKAPK5 phosphorylates HSPB1.
* MAP2K3 phosphorylates MAPK13 group.
* MAPK8IP1/MAPK8IP2 binds MAPK10/MAPK9/MAPK8, MAP2K7, MAP3K11 and MAP4K1.
* MAP4K1 phosphorylates MAP3K11.
* MAP3K11 binds MAPK8IP3.
* MAP3K11 phosphorylates MAP2K7.
* DUSP16 group (DUSP16, DUSP5, DUSP8, DUSP4, DUSP7, DUSP2, DUSP9, DUSP10) inhibits MAPK10/MAPK9/MAPK8 and MAPK13 group by dephosphorylation.
* MECOM inhibits MAPK10/MAPK9/MAPK8.
* TNF activates TNFRSF1A.
* TNFRSF1A is linked to TRADD (relation type not given).
* TRADD activates TRAF2.
* TRADD indirectly activates CASP3.
* CASP3 activates STK4/STK3, PAK1/PAK2 and MAP3K1.
* TRAF2 activates MAP4K2, MAP3K5, MAP3K1 and TAB1.
* TAB1 activates MAP3K7.
* MAP3K7 phosphorylates MAP3K14, CHUK/IKBKB/IKBKG, MAP2K3, MAP2K6 and NLK.
* MAP3K5 phosphorylates MAP2K3 and MAP2K6.
* IL1A/IL1B activates IL1R1/IL1RAP.
* IL1R1/IL1RAP activates MYD88.
* MYD88 activates IRAK1/IRAK4.
* IRAK1/IRAK4 indirectly activates TRAF6.
* TRAF6 binds TAB1.
* FASLG activates FAS.
* FAS activates DAXX.
* DAXX activates MAP3K5.
* TGFB1/TGFB2/TGFB3 activates TGFBR2/TGFBR1.
* TGFBR2/TGFBR1 activates DAXX.
* Lipopolysaccharide activates CD14.
* CD14 acts indirectly on TAB1.
* MAP3K12/MAP3K13 phosphorylates MAP2K7.
* MAP3K20 phosphorylates MAP2K7.
* MAP3K6 phosphorylates MAP2K3 and MAP2K6.
* AKT3/AKT1/AKT2 inhibits MAP3K5 and MAP2K4 by phosphorylation.
* PTPRR group inhibits MAPK10/MAPK9/MAPK8 and MAPK13 group by dephosphorylation.
* GADD45G/GADD45B/GADD45A activates MAP3K4.
* MAP3K4 activates MAP2K3 and MAP2K6 by phosphorylation.
* TAB2 binds TRAF6.
* TAB2 activates MAP3K7.
* ECSIT binds TRAF6.
* TAOK1/TAOK3/TAOK2 activates MAP2K3 and MAP2K6 by phosphorylation.
* PPM1B inhibits MAP3K7 by dephosphorylation.
* PPP5C inhibits MAP3K5 by dephosphorylation.
* MAP2K5 phosphorylates MAPK7.
* MAPK7 phosphorylates NR4A1.

## Genes
* MAPK13 (102877720): mitogen-activated protein kinase 13 [K04441; EC 2.7.11.24]
* CACNA1B (102877847): voltage-dependent N-type calcium channel subunit alpha-1B [K04849]
* PRKACB (102877853): cAMP-dependent protein kinase catalytic subunit beta isoform X1 [K04345; EC 2.7.11.11]
* ARAF (102877877): serine/threonine-protein kinase A-Raf isoform X2 [K08845; EC 2.7.11.1]
* GNG14 (102877921): putative guanine nucleotide-binding protein G(I)/G(S)/G(O) subunit gamma-14 [K04347]
* RASGRP1 (102877927): RAS guanyl-releasing protein 1 isoform X1 [K04350]
* RET (102878133): proto-oncogene tyrosine-protein kinase receptor Ret isoform X4 [K05126; EC 2.7.10.1]
* GADD45G (102878191): growth arrest and DNA damage-inducible protein GADD45 gamma [K04402]
* LAMTOR3 (102878341): ragulator complex protein LAMTOR3 [K04370]
* FGFR3 (102878342): fibroblast growth factor receptor 3 [K05094; EC 2.7.10.1]
* BRAF (102878393): serine/threonine-protein kinase B-raf isoform X2 [K04365; EC 2.7.11.1]
* RELA (102878395): transcription factor p65 [K04735]
* MECOM (102878481): MDS1 and EVI1 complex locus protein isoform X1 [K04462; EC 2.1.1.367]
* TAOK1 (102878618): serine/threonine-protein kinase TAO1 isoform X1 [K04429; EC 2.7.11.1]
* ANGPT2 (102878662): angiopoietin-2 [K05466]
* GRB2 (102878822): growth factor receptor-bound protein 2 isoform X1 [K04364]
* ELK1 (102878877): ETS domain-containing protein Elk-1 isoform X1 [K04375]
* MAP3K11 (102878894): mitogen-activated protein kinase kinase kinase 11 [K04419; EC 2.7.11.25]
* MAPT (102878980): microtubule-associated protein tau isoform X4 [K04380]
* MAP2K2 (102879034): dual specificity mitogen-activated protein kinase kinase 2 [K04369; EC 2.7.12.2]
* RAP1A (102879271): ras-related protein Rap-1A [K04353]
* FGFR4 (102879288): fibroblast growth factor receptor 4 isoform X3 [K05095; EC 2.7.10.1]
* AKT3 (102879337): RAC-gamma serine/threonine-protein kinase isoform X1 [K04456; EC 2.7.11.1]
* INSR (102879346): insulin receptor [K04527; EC 2.7.10.1]
* DUSP16 (102879408): dual specificity protein phosphatase 16 [K04459; EC 3.1.3.16, 3.1.3.48]
* CHUK (102879469): inhibitor of nuclear factor kappa-B kinase subunit alpha [K04467; EC 2.7.11.10]
* RASGRF2 (102879500): ras-specific guanine nucleotide-releasing factor 2 [K12326]
* FAS (102879561): tumor necrosis factor receptor superfamily member 6 isoform X5 [K04390]
* RAPGEF2 (102879764): rap guanine nucleotide exchange factor 2 isoform X1 [K08018]
* MRAS (102879891): ras-related protein M-Ras [K07831]
* PPP3CA (102880029): serine/threonine-protein phosphatase 2B catalytic subunit alpha isoform isoform X1 [K04348; EC 3.1.3.16]
* HSPA1B (102880048): heat shock 70 kDa protein 1B [K03283]
* RPS6KA2 (102880166): ribosomal protein S6 kinase alpha-2 isoform X1 [K04373; EC 2.7.11.1]
* IKBKG (102880203): NF-kappa-B essential modulator isoform X1 [K07210]
* MAP3K13 (102880315): mitogen-activated protein kinase kinase kinase 13 [K04422; EC 2.7.11.25]
* PAK1 (102880323): LOW QUALITY PROTEIN: serine/threonine-protein kinase PAK 1 [K04409; EC 2.7.11.1]
* PSPN (102880382): persephin [K25416]
* IGF2 (102880410): insulin-like growth factor II [K13769]
* MAP3K2 (102880422): mitogen-activated protein kinase kinase kinase 2 [K04420; EC 2.7.11.25]
* 102880632: heat shock 70 kDa protein 1-like [K03283]
* PRKCB (102880663): protein kinase C beta type [K19662; EC 2.7.11.13]
* NFKB1 (102880692): nuclear factor NF-kappa-B p105 subunit isoform X1 [K02580]
* MAP3K9 (102880725): mitogen-activated protein kinase kinase kinase 9 [K04417; EC 2.7.11.25]
* TGFBR1 (102880759): TGF-beta receptor type-1 isoform X2 [K04674; EC 2.7.11.30]
* NFATC1 (102880857): nuclear factor of activated T-cells, cytoplasmic 1 isoform X1 [K04446]
* IRAK4 (102880867): interleukin-1 receptor-associated kinase 4 isoform X1 [K04733; EC 2.7.11.1]
* FLT3LG (102881080): fms-related tyrosine kinase 3 ligand isoform X1 [K05454]
* 102881117: insulin [K04526]
* RPS6KA3 (102881119): ribosomal protein S6 kinase alpha-3 isoform X1 [K04373; EC 2.7.11.1]
* TGFB2 (102881295): transforming growth factor beta-2 isoform X2 [K13376]
* STK4 (102881410): serine/threonine-protein kinase 4 isoform X1 [K04411]
* MAP4K2 (102881450): mitogen-activated protein kinase kinase kinase kinase 2 [K04414; EC 2.7.11.1]
* RRAS2 (102881508): ras-related protein R-Ras2 [K07830]
* CACNB2 (102881523): voltage-dependent L-type calcium channel subunit beta-2 isoform X3 [K04863]
* MAP4K3 (102881794): mitogen-activated protein kinase kinase kinase kinase 3 isoform X1 [K04406; EC 2.7.11.1]
* RRAS (102881941): ras-related protein R-Ras [K07829]
* MAX (102881979): protein max isoform X2 [K04453]
* CACNA1I (102882076): LOW QUALITY PROTEIN: voltage-dependent T-type calcium channel subunit alpha-1I [K04856]
* DUSP5 (102882088): dual specificity protein phosphatase 5 [K04459; EC 3.1.3.16, 3.1.3.48]
* MAPKAPK3 (102882134): MAP kinase-activated protein kinase 3 [K04444; EC 2.7.11.1]
* MAP3K7 (102882452): mitogen-activated protein kinase kinase kinase 7 isoform X1 [K04427; EC 2.7.11.25]
* SOS1 (102882462): son of sevenless homolog 1 isoform X1 [K03099]
* TAB1 (102882572): TGF-beta-activated kinase 1 and MAP3K7-binding protein 1 [K04403]
* DUSP3 (102882632): dual specificity protein phosphatase 3 [K17614; EC 3.1.3.16, 3.1.3.48]
* CACNA1C (102882682): voltage-dependent L-type calcium channel subunit alpha-1C isoform X2 [K04850]
* MAP3K6 (102882855): LOW QUALITY PROTEIN: mitogen-activated protein kinase kinase kinase 6 [K04425; EC 2.7.11.25]
* FGFR2 (102882899): fibroblast growth factor receptor 2 isoform X8 [K05093; EC 2.7.10.1]
* NTRK2 (102882910): BDNF/NT-3 growth factors receptor isoform X1 [K04360; EC 2.7.10.1]
* NGFR (102882941): tumor necrosis factor receptor superfamily member 16 [K02583]
* RPS6KA6 (102882958): ribosomal protein S6 kinase alpha-6 [K04373; EC 2.7.11.1]
* VEGFB (102882963): vascular endothelial growth factor B [K16858]
* DUSP10 (102883069): dual specificity protein phosphatase 10 [K20216; EC 3.1.3.16, 3.1.3.48]
* NRTN (102883094): neurturin [K25414]
* PPP3CB (102883156): serine/threonine-protein phosphatase 2B catalytic subunit beta isoform isoform X1 [K04348; EC 3.1.3.16]
* GDNF (102883167): glial cell line-derived neurotrophic factor isoform X2 [K05452]
* FASLG (102883204): tumor necrosis factor ligand superfamily member 6 [K04389]
* RASA1 (102883307): ras GTPase-activating protein 1 [K04352]
* FGF23 (102883346): fibroblast growth factor 23 [K22428]
* PLA2G4F (102883421): cytosolic phospholipase A2 zeta [K16342; EC 3.1.1.4]
* 102883443: vascular endothelial growth factor B [K16858]
* MKNK2 (102883519): MAP kinase-interacting serine/threonine-protein kinase 2 [K04372; EC 2.7.11.1]
* MAP4K4 (102883593): mitogen-activated protein kinase kinase kinase kinase 4 isoform X9 [K04407; EC 2.7.11.1]
* PLA2G4E (102883684): cytosolic phospholipase A2 epsilon isoform X2 [K16342; EC 3.1.1.4]
* RAP1B (102883778): ras-related protein Rap-1b [K07836]
* MEF2C (102883825): myocyte-specific enhancer factor 2C isoform X1 [K04454]
* KITLG (102884034): kit ligand isoform X1 [K05461]
* NTF4 (102884120): neurotrophin-4 [K12457]
* TGFB1 (102884154): transforming growth factor beta-1 [K13375]
* VEGFC (102884251): vascular endothelial growth factor C [K05449]
* NFATC3 (102884312): LOW QUALITY PROTEIN: nuclear factor of activated T-cells, cytoplasmic 3 [K17333]
* IL1R1 (102884439): interleukin-1 receptor type 1 isoform X1 [K04386]
* DUSP6 (102884454): dual specificity protein phosphatase 6 [K21946; EC 3.1.3.16, 3.1.3.48]
* HGF (102884470): hepatocyte growth factor isoform X1 [K05460]
* AREG (102884477): amphiregulin [K09782]
* NR4A1 (102884629): nuclear receptor subfamily 4 group A member 1 [K04465]
* EREG (102884726): proepiregulin [K09784]
* MAP4K1 (102884740): mitogen-activated protein kinase kinase kinase kinase 1 isoform X5 [K04408; EC 2.7.11.1]
* CD14 (102885041): monocyte differentiation antigen CD14 [K04391]
* MAPK10 (102885064): mitogen-activated protein kinase 10 isoform X5 [K04440; EC 2.7.11.24]
* FGF19 (102885081): fibroblast growth factor 19 [K22603]
* MAP3K10 (102885138): mitogen-activated protein kinase kinase kinase 10 [K04418; EC 2.7.11.25]
* AKT1 (102885144): RAC-alpha serine/threonine-protein kinase isoform X1 [K04456; EC 2.7.11.1]
* DAXX (102885152): death domain-associated protein 6 [K02308]
* RASGRP4 (102885173): RAS guanyl-releasing protein 4 isoform X1 [K12363]
* ERBB2 (102885300): LOW QUALITY PROTEIN: receptor tyrosine-protein kinase erbB-2 [K05083; EC 2.7.10.1]
* NGF (102885454): beta-nerve growth factor [K02582]
* RAC2 (102885507): ras-related C3 botulinum toxin substrate 2 [K07860]
* MAP3K20 (102885530): mitogen-activated protein kinase kinase kinase 20 isoform X2 [K04424; EC 2.7.11.25]
* CRK (102885553): adapter molecule crk isoform X1 [K04438]
* ECSIT (102885554): evolutionarily conserved signaling intermediate in Toll pathway, mitochondrial [K04405]
* MAPK3 (102885749): mitogen-activated protein kinase 3 [K04371; EC 2.7.11.24]
* TNFRSF1A (102885752): tumor necrosis factor receptor superfamily member 1A [K03158]
* GADD45B (102885790): growth arrest and DNA damage-inducible protein GADD45 beta [K04402]
* TAOK3 (102885821): serine/threonine-protein kinase TAO3 isoform X1 [K04429; EC 2.7.11.1]
* CACNA2D4 (102885883): voltage-dependent calcium channel subunit alpha-2/delta-4 [K04861]
* NRAS (102885950): GTPase NRas isoform X2 [K07828]
* IGF1R (102885962): insulin-like growth factor 1 receptor [K05087; EC 2.7.10.1]
* MET (102885990): hepatocyte growth factor receptor isoform X1 [K05099; EC 2.7.10.1]
* RELB (102886161): transcription factor RelB [K09253]
* PLA2G4A (102886310): cytosolic phospholipase A2 isoform X1 [K16342; EC 3.1.1.4]
* MAP2K3 (102886389): dual specificity mitogen-activated protein kinase kinase 3 isoform X1 [K04432; EC 2.7.12.2]
* GADD45A (102886440): growth arrest and DNA damage-inducible protein GADD45 alpha [K04402]
* TRAF6 (102886476): TNF receptor-associated factor 6 isoform X1 [K03175; EC 2.3.2.27]
* FGF21 (102886540): fibroblast growth factor 21 [K22429]
* ANGPT1 (102886671): angiopoietin-1 isoform X2 [K05465]
* PRKACA (102886679): cAMP-dependent protein kinase catalytic subunit alpha [K04345; EC 2.7.11.11]
* GNG12 (102886682): guanine nucleotide-binding protein G(I)/G(S)/G(O) subunit gamma-12 [K04347]
* MAP3K1 (102886741): LOW QUALITY PROTEIN: mitogen-activated protein kinase kinase kinase 1 [K04416; EC 2.7.11.25]
* PAK2 (102886796): serine/threonine-protein kinase PAK 2 [K04410; EC 2.7.11.1]
* CSF1R (102886964): macrophage colony-stimulating factor 1 receptor [K05090; EC 2.7.10.1]
* MAPK8IP3 (102887004): C-Jun-amino-terminal kinase-interacting protein 3 isoform X3 [K04436]
* PRKCA (102887078): protein kinase C alpha type [K02677; EC 2.7.11.13]
* MAPK8IP2 (102887101): C-Jun-amino-terminal kinase-interacting protein 2 [K04435]
* CACNG4 (102887331): voltage-dependent calcium channel gamma-4 subunit [K04869]
* RAC3 (102887421): ras-related C3 botulinum toxin substrate 3 [K07861]
* MAPKAPK2 (102887540): MAP kinase-activated protein kinase 2 isoform X4 [K04443; EC 2.7.11.1]
* DUSP8 (102887581): dual specificity protein phosphatase 8 [K04459; EC 3.1.3.16, 3.1.3.48]
* TNF (102887632): tumor necrosis factor [K03156]
* PDGFRB (102887643): platelet-derived growth factor receptor beta isoform X1 [K05089; EC 2.7.10.1]
* TGFA (102887662): protransforming growth factor alpha isoform X1 [K08774]
* FGF7 (102887777): fibroblast growth factor 7 [K04358]
* PLA2G4D (102887778): cytosolic phospholipase A2 delta [K16342; EC 3.1.1.4]
* FGF9 (102887882): fibroblast growth factor 9 [K04358]
* CACNA2D1 (102888058): voltage-dependent calcium channel subunit alpha-2/delta-1 isoform X1 [K04858]
* FGF20 (102888098): fibroblast growth factor 20 [K04358]
* CACNG6 (102888144): voltage-dependent calcium channel gamma-6 subunit isoform X1 [K04871]
* 102888274: cytosolic phospholipase A2 beta [K16342; EC 3.1.1.4]
* CACNA1D (102888351): voltage-dependent L-type calcium channel subunit alpha-1D [K04851]
* PTPN5 (102888396): tyrosine-protein phosphatase non-receptor type 5 isoform X1 [K18018; EC 3.1.3.48]
* RASGRP3 (102888491): ras guanyl-releasing protein 3 [K12362]
* MAP3K4 (102888506): mitogen-activated protein kinase kinase kinase 4 [K04428; EC 2.7.11.25]
* PTPRR (102888539): receptor-type tyrosine-protein phosphatase R isoform X1 [K04458; EC 3.1.3.48]
* MAPK11 (102888602): mitogen-activated protein kinase 11 isoform X1 [K04441; EC 2.7.11.24]
* CACNG7 (102888718): voltage-dependent calcium channel gamma-7 subunit [K04872]
* MAP2K6 (102888822): dual specificity mitogen-activated protein kinase kinase 6 [K04433; EC 2.7.12.2]
* MAPK12 (102888845): mitogen-activated protein kinase 12 isoform X1 [K04441; EC 2.7.11.24]
* ANGPT4 (102888856): angiopoietin-4 isoform X1 [K05467]
* CACNB1 (102888950): voltage-dependent L-type calcium channel subunit beta-1 [K04862]
* PRKCG (102888961): protein kinase C gamma type [K19663; EC 2.7.11.13]
* MAPKAPK5 (102888973): MAP kinase-activated protein kinase 5 isoform X4 [K04442; EC 2.7.11.1]
* MAP3K5 (102888994): mitogen-activated protein kinase kinase kinase 5 [K04426; EC 2.7.11.25]
* ATF2 (102889014): cyclic AMP-dependent transcription factor ATF-2 isoform X1 [K04450]
* CACNA1G (102889039): voltage-dependent T-type calcium channel subunit alpha-1G isoform X6 [K04854]
* CDC42 (102889114): cell division control protein 42 homolog [K04393]
* VEGFD (102889143): vascular endothelial growth factor D [K05449]
* TRAF2 (102889343): TNF receptor-associated factor 2 isoform X1 [K03173; EC 2.3.2.27]
* RASGRF1 (102889367): ras-specific guanine nucleotide-releasing factor 1 [K04349]
* NF1 (102889457): neurofibromin isoform X2 [K08052]
* MAP3K3 (102889570): mitogen-activated protein kinase kinase kinase 3 isoform X1 [K04421; EC 2.7.11.25]
* SOS2 (102889597): son of sevenless homolog 2 [K03099]
* TP53 (102889604): cellular tumor antigen p53 [K04451]
* TGFBR2 (102889618): TGF-beta receptor type-2 isoform X1 [K04388; EC 2.7.11.30]
* DUSP4 (102889742): dual specificity protein phosphatase 4 [K04459; EC 3.1.3.16, 3.1.3.48]
* FLT4 (102889771): vascular endothelial growth factor receptor 3 [K05097; EC 2.7.10.1]
* PGF (102889783): placenta growth factor isoform X1 [K16859]
* FLNA (102889996): filamin-A isoform X1 [K04437]
* FGF16 (102890153): fibroblast growth factor 16 [K04358]
* IGF1 (102890331): insulin-like growth factor I isoform X3 [K05459]
* CACNB3 (102890340): voltage-dependent L-type calcium channel subunit beta-3 isoform X1 [K04864]
* VEGFA (102890394): vascular endothelial growth factor A isoform X2 [K05448]
* MYD88 (102890488): myeloid differentiation primary response protein MyD88 [K04729]
* DDIT3 (102890557): DNA damage-inducible transcript 3 protein isoform X2 [K04452]
* PDGFC (102890668): platelet-derived growth factor C isoform X1 [K05450]
* MAPK9 (102890689): mitogen-activated protein kinase 9 isoform X1 [K04440; EC 2.7.11.24]
* RPS6KA1 (102890775): ribosomal protein S6 kinase alpha-1 isoform X1 [K04373; EC 2.7.11.1]
* CACNG8 (102890787): voltage-dependent calcium channel gamma-8 subunit [K04873]
* CACNA1H (102890816): voltage-dependent T-type calcium channel subunit alpha-1H isoform X2 [K04855]
* NLK (102890853): serine/threonine-protein kinase NLK [K04468; EC 2.7.11.24]
* CACNA2D3 (102890987): voltage-dependent calcium channel subunit alpha-2/delta-3 isoform X1 [K04860]
* FLT1 (102891095): vascular endothelial growth factor receptor 1 isoform X2 [K05096; EC 2.7.10.1]
* NTF3 (102891298): neurotrophin-3 [K04356]
* FOS (102891428): proto-oncogene c-Fos [K04379]
* CACNA2D2 (102891516): LOW QUALITY PROTEIN: voltage-dependent calcium channel subunit alpha-2/delta-2 [K04859]
* EGF (102891552): pro-epidermal growth factor isoform X1 [K04357]
* FLT3 (102891572): receptor-type tyrosine-protein kinase FLT3 [K05092; EC 2.7.10.1]
* GNA12 (102891706): guanine nucleotide-binding protein subunit alpha-12 [K04346]
* CACNA1A (102891789): voltage-dependent P/Q-type calcium channel subunit alpha-1A [K04344]
* EFNA1 (102892139): ephrin-A1 [K05462]
* FGF6 (102892141): fibroblast growth factor 6 [K04358]
* CACNG5 (102892345): voltage-dependent calcium channel gamma-5 subunit [K04870]
* EFNA3 (102892391): ephrin-A3 isoform X1 [K05462]
* MAP2K7 (102892533): dual specificity mitogen-activated protein kinase kinase 7 [K04431; EC 2.7.12.2]
* CACNG1 (102892592): voltage-dependent calcium channel gamma-1 subunit [K04866]
* EFNA4 (102892637): ephrin-A4 [K05462]
* MAPK8 (102892777): mitogen-activated protein kinase 8 isoform X1 [K04440; EC 2.7.11.24]
* IL1RAP (102892819): interleukin-1 receptor accessory protein isoform X1 [K04723]
* ELK4 (102892959): ETS domain-containing protein Elk-4 [K04376]
* IL1A (102892998): interleukin-1 alpha [K04383]
* CDC25B (102893112): M-phase inducer phosphatase 2 isoform X1 [K05866; EC 3.1.3.48]
* MAP3K12 (102893121): mitogen-activated protein kinase kinase kinase 12 isoform X1 [K04423; EC 2.7.11.25]
* DUSP9 (102893170): dual specificity protein phosphatase 9 [K18498; EC 3.1.3.16, 3.1.3.48]
* FGF8 (102893226): fibroblast growth factor 8 isoform X4 [K04358]
* IL1B (102893238): interleukin-1 beta [K04519]
* FGF4 (102893244): fibroblast growth factor 4 [K04358]
* IKBKB (102893261): inhibitor of nuclear factor kappa-B kinase subunit beta isoform X1 [K07209; EC 2.7.11.10]
* TGFB3 (102893304): transforming growth factor beta-3 [K13377]
* TRADD (102893401): tumor necrosis factor receptor type 1-associated DEATH domain protein [K03171]
* RAF1 (102893439): RAF proto-oncogene serine/threonine-protein kinase isoform X1 [K04366; EC 2.7.11.1]
* EGFR (102893495): epidermal growth factor receptor [K04361; EC 2.7.10.1]
* CACNA1F (102893611): voltage-dependent L-type calcium channel subunit alpha-1F isoform X1 [K04853]
* 102893618: tyrosine-protein phosphatase non-receptor type 7-like [K18019; EC 3.1.3.48]
* PDGFA (102893670): platelet-derived growth factor subunit A [K04359]
* TAOK2 (102893746): serine/threonine-protein kinase TAO2 isoform X2 [K04429; EC 2.7.11.1]
* HSPA8 (102893956): heat shock cognate 71 kDa protein [K03283]
* DUSP7 (102893973): dual specificity protein phosphatase 7 [K04459; EC 3.1.3.16, 3.1.3.48]
* FGF18 (102894115): fibroblast growth factor 18 [K04358]
* PDGFD (102894123): platelet-derived growth factor D isoform X1 [K05450]
* IRAK1 (102894152): interleukin-1 receptor-associated kinase 1 [K04730; EC 2.7.11.1]
* MAP2K5 (102894177): dual specificity mitogen-activated protein kinase kinase 5 isoform X1 [K04463; EC 2.7.12.2]
* FGF1 (102894192): fibroblast growth factor 1 isoform X1 [K18496]
* FGF17 (102894279): fibroblast growth factor 17 isoform X1 [K04358]
* CSF1 (102894339): macrophage colony-stimulating factor 1 isoform X2 [K05453]
* PPP3R1 (102894471): calcineurin subunit B type 1 [K06268]
* DUSP1 (102894546): LOW QUALITY PROTEIN: dual specificity protein phosphatase 1 [K21278; EC 3.1.3.16, 3.1.3.48]
* CACNG3 (102894573): voltage-dependent calcium channel gamma-3 subunit [K04868]
* PPM1A (102894756): protein phosphatase 1A [K04457; EC 3.1.3.16]
* NFKB2 (102894780): nuclear factor NF-kappa-B p100 subunit isoform X1 [K04469]
* CACNA1E (102894818): LOW QUALITY PROTEIN: voltage-dependent R-type calcium channel subunit alpha-1E [K04852]
* TEK (102894883): angiopoietin-1 receptor [K05121; EC 2.7.10.1]
* MAP2K4 (102894945): dual specificity mitogen-activated protein kinase kinase 4 isoform X3 [K04430; EC 2.7.12.2]
* MAPK8IP1 (102895072): C-Jun-amino-terminal kinase-interacting protein 1 [K04434]
* HSPB1 (102895169): heat shock protein beta-1 [K04455]
* PDGFRA (102895362): platelet-derived growth factor receptor alpha isoform X1 [K04363; EC 2.7.10.1]
* MAPK1 (102895390): mitogen-activated protein kinase 1 [K04371; EC 2.7.11.24]
* ERBB3 (102895392): receptor tyrosine-protein kinase erbB-3 [K05084; EC 2.7.10.1]
* PPP3R2 (102895490): calcineurin subunit B type 2 [K06268]
* MYC (102895524): myc proto-oncogene protein [K04377]
* ERBB4 (102895574): receptor tyrosine-protein kinase erbB-4 [K05085; EC 2.7.10.1]
* KRAS (102895590): GTPase KRas isoform X1 [K07827]
* STMN1 (102895625): stathmin [K04381]
* FGF5 (102895642): fibroblast growth factor 5 [K04358]
* MAP3K21 (102895694): mitogen-activated protein kinase kinase kinase 21 isoform X1 [K17534; EC 2.7.11.25]
* MAPK14 (102895900): mitogen-activated protein kinase 14 isoform X1 [K04441; EC 2.7.11.24]
* FGF10 (102895922): fibroblast growth factor 10 [K04358]
* KIT (102895969): mast/stem cell growth factor receptor Kit [K05091; EC 2.7.10.1]
* BDNF (102896087): brain-derived neurotrophic factor isoform X1 [K04355]
* JUN (102896121): transcription factor AP-1 [K04448]
* CACNA1S (102896136): voltage-dependent L-type calcium channel subunit alpha-1S [K04857]
* CACNB4 (102896224): voltage-dependent L-type calcium channel subunit beta-4 isoform X2 [K04865]
* HRAS (102896270): GTPase HRas isoform X3 [K02833]
* ARRB2 (102896478): beta-arrestin-2 isoform X1 [K04439]
* ATF4 (102896553): cyclic AMP-dependent transcription factor ATF-4 [K04374]
* PPP5C (102896608): serine/threonine-protein phosphatase 5 [K04460; EC 3.1.3.16]
* KDR (102896638): vascular endothelial growth factor receptor 2 [K05098; EC 2.7.10.1]
* MAP3K8 (102896654): mitogen-activated protein kinase kinase kinase 8 isoform X2 [K04415; EC 2.7.11.25]
* RASGRP2 (102896690): RAS guanyl-releasing protein 2 [K12361]
* FGF22 (102896895): fibroblast growth factor 22 [K04358]
* MAPK7 (102897014): mitogen-activated protein kinase 7 isoform X2 [K04464; EC 2.7.11.24]
* MAP2K1 (102897122): dual specificity mitogen-activated protein kinase kinase 1 isoform X1 [K04368; EC 2.7.12.2]
* ARRB1 (102897164): beta-arrestin-1 [K04439]
* CASP3 (102897289): caspase-3 [K02187; EC 3.4.22.56]
* STK3 (102897363): serine/threonine-protein kinase 3 isoform X1 [K04412]
* RAC1 (102897644): ras-related C3 botulinum toxin substrate 1 isoform X1 [K04392]
* PDGFB (102897699): platelet-derived growth factor subunit B isoform X1 [K17386]
* RASA2 (102897741): ras GTPase-activating protein 2 isoform X2 [K08053]
* MAP3K14 (102897751): mitogen-activated protein kinase kinase kinase 14 [K04466; EC 2.7.11.25]
* RPS6KA5 (102897813): ribosomal protein S6 kinase alpha-5 [K04445; EC 2.7.11.1]
* SRF (102897819): serum response factor isoform X1 [K04378]
* RPS6KA4 (102897828): ribosomal protein S6 kinase alpha-4 isoform X1 [K16510; EC 2.7.11.1]
* CRKL (102898080): crk-like protein [K04438]
* CACNG2 (102898188): voltage-dependent calcium channel gamma-2 subunit [K04867]
* DUSP2 (102898243): dual specificity protein phosphatase 2 [K04459; EC 3.1.3.16, 3.1.3.48]
* AKT2 (102898305): LOW QUALITY PROTEIN: RAC-beta serine/threonine-protein kinase [K04456; EC 2.7.11.1]
* EPHA2 (102898437): ephrin type-A receptor 2 [K05103; EC 2.7.10.1]
* PPP3CC (102898473): serine/threonine-protein phosphatase 2B catalytic subunit gamma isoform isoform X1 [K04348; EC 3.1.3.16]
* MKNK1 (102898528): MAP kinase-interacting serine/threonine-protein kinase 1 [K04372; EC 2.7.11.1]
* PPM1B (102898576): protein phosphatase 1B isoform X1 [K04461; EC 3.1.3.16]
* TAB2 (102898592): TGF-beta-activated kinase 1 and MAP3K7-binding protein 2 [K04404]
* EFNA5 (102898679): ephrin-A5 isoform X1 [K05462]
* FGFR1 (102898943): fibroblast growth factor receptor 1 isoform X9 [K04362; EC 2.7.10.1]
* FGF2 (107196088): fibroblast growth factor 2 [K18497]
* 112469030: heat shock 70 kDa protein 1-like [K03283]
* 112469042: vascular endothelial growth factor receptor kdr-like [K05096; EC 2.7.10.1]
* NTRK1 (112472150): high affinity nerve growth factor receptor [K03176; EC 2.7.10.1]

## Compounds on the reference map, across all species
Calcium cation; Diacylglycerol; Lipopolysaccharide; 3',5'-Cyclic AMP; D-myo-Inositol 1,4,5-trisphosphate

## Diseases
* Short-rib thoracic dysplasia (H02157)

## Related pathways
* Phosphatidylinositol signaling system; Cell cycle; p53 signaling pathway; Apoptosis; Wnt signaling pathway; TNF signaling pathway
